Pathway: Sulfur metabolism - Shewanella decolorationis
KEGG pathway sdeo00920
Organism: Shewanella decolorationis (Prokaryotes > Bacteria > other Gammaproteobacteria > Shewanella)
The steps and any description are KEGG's general ones. This genome's genes are matched to them by orthology.
Class: Metabolism > Energy metabolism

[Assimilatory sulfate reduction, sulfate => H2S (module M00176, complete in this genome)]
1. Sulfate <=> Adenylyl sulfate. ATP + Sulfate <=> Diphosphate + Adenylyl sulfate (R00529, EC 2.7.7.4). Catalysed by sulfate adenylyltransferase subunit 1: cysN (D0436_05790); sulfate adenylyltransferase subunit 2: cysD (D0436_05785).
2. Adenylyl sulfate => 3'-Phosphoadenylyl sulfate. ATP + Adenylyl sulfate <=> ADP + 3'-Phosphoadenylyl sulfate (R00509, EC 2.7.1.25). Catalysed by adenylylsulfate kinase: cysC (D0436_05800).
3. 3'-Phosphoadenylyl sulfate => Sulfite. Thioredoxin + 3'-Phosphoadenylyl sulfate <=> Thioredoxin disulfide + Sulfite + Adenosine 3',5'-bisphosphate (R02021, EC 1.8.4.8). Catalysed by phosphoadenosine phosphosulfate reductase: D0436_05745.
4. Sulfite <=> Hydrogen sulfide. Hydrogen sulfide + 3 NADP+ + 3 H2O <=> Sulfite + 3 NADPH + 3 H+ (R00858, EC 1.8.1.2). Catalysed by sulfite reductase (NADPH) flavoprotein alpha-component: D0436_05735; sulfite reductase (NADPH) hemoprotein beta-component: cysI (D0436_05740).

[Cysteine biosynthesis, serine => cysteine (module M00021, complete in this genome)]
1. L-Serine => O-Acetyl-L-serine. L-Serine + Acetyl-CoA <=> O-Acetyl-L-serine + CoA (R00586, EC 2.3.1.30). Catalysed by serine O-acetyltransferase: cysE (D0436_12080).
2. O-Acetyl-L-serine + Hydrogen sulfide => L-Cysteine. O-Acetyl-L-serine + Hydrogen sulfide <=> L-Cysteine + Acetate (R00897, EC 2.5.1.47). Catalysed by cysteine synthase: cysK (D0436_08990).

[Further reactions]
* 3-(Methylthio)propanoyl-CoA => 3-(Methylthio)acryloyl-CoA. 3-(Methylthio)propanoyl-CoA + Acceptor <=> 3-(Methylthio)acryloyl-CoA + Reduced acceptor (R11130, EC 1.3.99.41). Catalysed by 3-(methylsulfanyl)propanoyl-CoA dehydrogenase: D0436_10220, D0436_13615.
* Thiosulfate => Tetrathionate. 2 Thiosulfate + 2 Ferricytochrome c <=> Tetrathionate + 2 Ferrocytochrome c (R00029, EC 1.8.2.2). Catalysed by thiosulfate dehydrogenase: D0436_19350.
* 3'-Phosphoadenylyl sulfate => Adenylyl sulfate. 3'-Phosphoadenylyl sulfate + H2O <=> Adenylyl sulfate + Orthophosphate (R00508, EC 3.1.3.7). Catalysed by 3'(2'), 5'-bisphosphate nucleotidase: cysQ (D0436_01155), cysQ (D0436_14875).
* O-Succinyl-L-homoserine + Hydrogen sulfide => Succinate + L-Homocysteine. O-Succinyl-L-homoserine + Hydrogen sulfide <=> L-Homocysteine + Succinate (R01288, EC 2.5.1.48). Catalysed by cystathionine gamma-synthase: metB (D0436_19390).
* Hydrogen sulfide => Polysulfide. n Hydrogen sulfide + n Quinone <=> Polysulfide + n Hydroquinone (R10152, EC 1.8.5.4). Catalysed by sulfide:quinone oxidoreductase: D0436_20175.
* Thiosulfate => Sulfite. Thiosulfate + Cyanide ion <=> Sulfite + Thiocyanate (R01931, EC 2.8.1.1). Catalysed by thiosulfate/3-mercaptopyruvate sulfurtransferase: D0436_16440; thiosulfate sulfurtransferase: glpE (D0436_21630); thiosulfate sulfurtransferase: D0436_01845, D0436_08270.
* Thiosulfate <=> Hydrogen sulfide + Sulfite. Thiosulfate + Menaquinol <=> Sulfite + Hydrogen sulfide + Menaquinone (R10149, EC 1.8.5.5). Catalysed by thiosulfate reductase / polysulfide reductase chain A: phsA (D0436_19415).
* Tetrathionate => Thiosulfate. Tetrathionate + 2 e- <=> 2 Thiosulfate (R10150). Catalysed by tetrathionate reductase subunit A: ttrA (D0436_19030); tetrathionate reductase subunit B: D0436_19020; tetrathionate reductase subunit C: nrfD (D0436_19025).
* Acrylic acid <=> Propanoate (R13556, EC 1.3.-.-). Catalysed by acrylate reductase flavoprotein subunit: D0436_01720, D0436_08505; acrylate reductase cytochrome subunit: D0436_01725, D0436_08515.
* L-Homoserine => O-Succinyl-L-homoserine. Succinyl-CoA + L-Homoserine <=> CoA + O-Succinyl-L-homoserine (R01777, EC 2.3.1.46). Catalysed by homoserine O-succinyltransferase/O-acetyltransferase: metA (D0436_14780).

[Other genes on the map]
* cysP (D0436_17325): thiosulfate ABC transporter substrate-binding protein CysP [K02048]
* cysT (D0436_17330): sulfate/thiosulfate ABC transporter permease CysT [K02046]
* cysW (D0436_17335): sulfate ABC transporter permease subunit CysW [K02047]
* D0436_17340: TOBE-like domain-containing protein [K02045; EC 7.3.2.3]

[Modules complete in this genome]
* Cysteine biosynthesis, serine => cysteine (M00021)
* Assimilatory sulfate reduction, sulfate => H2S (M00176)
